L-phenylalanine biosynthesis in Pseudodesulfovibrio profundus

Class: Amino-acid biosynthesis. Proteins placed by automatic annotation (unreviewed entries).

Sub-pathway: phenylpyruvate from prephenate
Step 1 of 1: prephenate dehydratase (EC 4.2.1.51); chorismate mutase (EC 5.4.99.5). Genes: DPRO_2848 (A0A2C8FAF4)
  prephenate + H(+) = 3-phenylpyruvate + CO2 + H2O [RHEA:21648]
  chorismate = prephenate [RHEA:13897]
